A KEGG organism pathway
Organism: Candidatus Midichloria mitochondrii (Prokaryotes > Bacteria > Alphaproteobacteria > Midichloria)
Derived from the reference map by orthology, which does not show that the pathway is active here.

Reactions:
  L-Glutamate + L-Cysteine => gamma-L-Glutamyl-L-cysteine. ATP + L-Glutamate + L-Cysteine <=> ADP + Orthophosphate + gamma-L-Glutamyl-L-cysteine (R00894, EC 6.3.2.2). Catalysed by glutamate---cysteine ligase: gshA (midi_00348).
  N-Methylhistamine => Methylimidazole acetaldehyde. N-Methylhistamine + H2O + Oxygen <=> Methylimidazole acetaldehyde + Ammonia + Hydrogen peroxide (R04674, EC 1.4.3.4). Catalysed by monoamine oxidase: midi_01220.

Name of this pathway: Histidine metabolism - Candidatus Midichloria mitochondrii
KEGG pathway mmn00340
Class: Metabolism > Amino acid metabolism
